Organism: Kosmotoga arenicorallina S304. Proteins placed by automatic annotation (unreviewed entries).

Member: apolipoprotein N-acyltransferase (EC 2.3.1.269). Genes: lnt (AT15_03315, A0A176K425)
  N-terminal S-1,2-diacyl-sn-glyceryl-L-cysteinyl-[lipoprotein] + a glycerophospholipid = N-acyl-S-1,2-diacyl-sn-glyceryl-L-cysteinyl-[lipoprotein] + a 2-acyl-sn-glycero-3-phospholipid + H(+) [RHEA:48228]

Pathway: lipoprotein biosynthesis (N-acyl transfer) (protein modification) in Kosmotoga arenicorallina S304.
